Organism: Salinigranum rubrum GX10, genome GCF_002906575.1 (Euryarchaeota); 9 of 12 orthologous groups of one pathway present.

- ArgA, N-acetylglutamate synthase (COG1246; EC 2.3.1.1): C2R22_RS06740 (WP_173862782.1, 151 aa), C2R22_RS09665 (WP_103425571.1, 193 aa), C2R22_RS18700 (WP_103427108.1, 136 aa)
- ArgB, N-acetylglutamate kinase (COG0548; EC 2.7.2.8): C2R22_RS20805 (WP_103427472.1, 300 aa)
- ArgD, Acetylornithine aminotransferase (COG0160; EC 2.6.1.11): C2R22_RS00590 (WP_103423848.1, 452 aa), C2R22_RS00610 (WP_103423851.1, 473 aa), C2R22_RS00905 (WP_103423902.1, 470 aa), C2R22_RS12595 (WP_103426064.1, 452 aa), C2R22_RS13395 (WP_103426198.1, 439 aa)
- ArgD, Acetylornithine aminotransferase (COG4992; EC 2.6.1.11;EC 2.6.1.17): C2R22_RS20810 (WP_103427473.1, 382 aa)
- ArgE, Acetylornithine deacetylase (COG0624; EC 3.5.1.16): C2R22_RS00860 (WP_103423893.1, 429 aa), C2R22_RS01860 (WP_103424067.1, 361 aa), C2R22_RS03085 (WP_103424435.1, 416 aa), C2R22_RS07070 (WP_103425132.1, 369 aa), C2R22_RS13405 (WP_162562484.1, 509 aa), C2R22_RS14655 (WP_216824738.1, 214 aa), C2R22_RS18275 (WP_103427035.1, 420 aa), C2R22_RS20815 (WP_103427474.1, 349 aa), C2R22_RS26940 (WP_281259286.1, 280 aa), C2R22_RS26945 (WP_281259287.1, 145 aa)
- CarA, Carbamoylphosphate synthase small subunit (COG0505; EC 6.3.5.5): C2R22_RS14380 (WP_103426370.1, 356 aa)
- CarB, Carbamoylphosphate synthase large subunit (COG0458; EC 6.3.5.5): C2R22_RS16495 (WP_103426732.1, 1077 aa)
- ArgF, Ornithine carbamoyltransferase (COG0078; EC 2.1.3.3): C2R22_RS20820 (WP_103427475.1, 300 aa)
- ArgH, Argininosuccinate lyase (COG0165; EC 4.3.2.1): C2R22_RS20785 (WP_103427469.1, 490 aa)
Not found in this genome: ArgJ (COG1364), ArgC (COG0002), ArgG (COG0137)

Pathway or system: Arginine biosynthesis.
